# Hyperzincemia and Hypercalprotectinemia

Organism: Mus musculus
Source: Rat Genome Database disease ontology annotations
Evidence codes: ISO sequence orthology

Genes annotated directly (1):
- Pstpip1 (proline-serine-threonine phosphatase-interacting protein 1): ISO from ClinVar PMID:11971877

Identifier: DOID:9002944
Parent terms: is a metal metabolism disorder
Child terms with annotated genes: autoinflammatory syndrome with cytopenia, hyperzincemia, and hypercalprotectinemia (1)
